Pathway: Viral life cycle - HIV-1 - Aquipseudomonas campi
KEGG pathway pcam03250
Organism: Aquipseudomonas campi (Prokaryotes > Bacteria > other Gammaproteobacteria > Aquipseudomonas)
The steps and any description are KEGG's general ones. This genome's genes are matched to them by orthology.
Class: Genetic Information Processing > Information processing in viruses

## Genes
- HNE05_04395: peptidylprolyl isomerase [K03767; EC 5.2.1.8]
